Tryptophan metabolism in Lachnospiraceae nov ERR2221278
Subsystem of AGORA2 Lachnospiraceae nov ERR2221278, a genome-scale metabolic model of Lachnospiraceae nov ERR2221278, version 2.01. It holds 8 reactions and 7 genes.
Reactions are grouped by the subsystem they have in other AGORA2 strains.

- chorismate + L-glutamine => anthranilate + L-glutamate + H+ + Pyruvate in the cytoplasm. anthranilate synthase (EC 4.1.3.27), encoded by ERR2221278.contigs.RAST.CDS.4020 and ERR2221278.contigs.RAST.CDS.4021.
- anthranilate + 5-Phospho-alpha-D-ribose 1-diphosphate => Diphosphate + N-(5-Phospho-D-ribosyl)anthranilate in the cytoplasm. anthranilate phosphoribosyltransferase (EC 2.4.2.18), encoded by ERR2221278.contigs.RAST.CDS.4022.
- N-(5-Phospho-D-ribosyl)anthranilate <=> 1-(2-Carboxyphenylamino)-1-deoxy-D-ribulose 5-phosphate in the cytoplasm. phosphoribosylanthranilate isomerase (EC 5.3.1.24), encoded by ERR2221278.contigs.RAST.CDS.4024.
- 1-(2-Carboxyphenylamino)-1-deoxy-D-ribulose 5-phosphate + H+ => C-(3-Indolyl)-glycerol 3-phosphate + CO2 + H2O in the cytoplasm. indole-3-glycerol-phosphate synthase (EC 4.1.1.48), encoded by ERR2221278.contigs.RAST.CDS.4023.
- C-(3-Indolyl)-glycerol 3-phosphate + L-serine => Glyceraldehyde 3-phosphate + H2O + L-tryptophan in the cytoplasm. tryptophan synthase (indoleglycerol phosphate) (EC 4.2.1.20), encoded by ERR2221278.contigs.RAST.CDS.4026 and ERR2221278.contigs.RAST.CDS.4025.
- C-(3-Indolyl)-glycerol 3-phosphate <=> Glyceraldehyde 3-phosphate + Indole in the cytoplasm. (1S,2R)-1-C-(indol-3-yl)glycerol 3-phosphate (EC 4.2.1.20), encoded by ERR2221278.contigs.RAST.CDS.4025 and ERR2221278.contigs.RAST.CDS.4026.
- Indole + L-serine => H2O + L-tryptophan in the cytoplasm. tryptophan synthase (indole) (EC 4.2.1.122, 4.2.1.20), encoded by ERR2221278.contigs.RAST.CDS.4025 and ERR2221278.contigs.RAST.CDS.4026.
- chorismate + Ammonium => anthranilate + H2O + H+ + Pyruvate in the cytoplasm. anthranilate synthase 2 (EC 4.1.3.27), encoded by ERR2221278.contigs.RAST.CDS.4021 and ERR2221278.contigs.RAST.CDS.4020.